Organism: Brassica rapa FPsc
Source: Brapa_FPscCyc table of 20180702 (computationally predicted pathway/genome database)

Reaction steps:
1. S-adenosyl-L-methionine + gibberellin A20 => methyl gibberellin A20 + S-adenosyl-L-homocysteine (EC 2.1.1)
   enzyme: GA20 carboxyl methyltransferase, encoded by Brara.A01629, Brara.H01550
2. S-adenosyl-L-methionine + gibberellin A34 => methyl gibberellin A34 + S-adenosyl-L-homocysteine (EC 2.1.1)
   enzyme: GA4 carboxyl methyltransferase, encoded by Brara.C01259
3. S-adenosyl-L-methionine + gibberellin A9 => methyl gibberellin A9 + S-adenosyl-L-homocysteine (EC 2.1.1.275)
   enzyme: GA9 carboxyl methyltransferase, encoded by Brara.A01629, Brara.C01259, Brara.H01550
4. S-adenosyl-L-methionine + gibberellin A4 => methyl gibberellin A4 + S-adenosyl-L-homocysteine (EC 2.1.1.276)
   enzyme: GA4 carboxyl methyltransferase, encoded by Brara.A01629, Brara.C01259, Brara.H01550

Genes (3): Brara.A01629, Brara.H01550, Brara.C01259

This is the pathway gibberellin inactivation II (methylation)

Identifier: PWY-6477
Synonyms: gibberellin carboxymethylation; gibberellin methylation
Pathway class: Gibberellin Degradation; Gibberellin Inactivation; Metabolic Clusters
Linked pathways: gibberellin A9 -> gibberellin biosynthesis I (non C-3, non C-13 hydroxylation); gibberellin A34 -> gibberellin inactivation I (2β-hydroxylation); gibberellin A4 -> gibberellin biosynthesis I (non C-3, non C-13 hydroxylation); gibberellin A20 -> gibberellin biosynthesis III (early C-13 hydroxylation)
Evidence in the reference record: experimental
References: PMID 17220201

Summary (from the reference record of this pathway):
General Background At the time of this review, over 130 fully characterized gibberellins (starting with GA1 [PMID 5638147]) have been identified in more than a hundred vascular plant species, seven bacteria and seven fungi [PMID 11986764]. Of these gibberellins only a few have biological activity. Many of the GAs identified early in the history of the discovery of these hormones are the ones which possess the highest biological activity. These include GA1, GA3, GA4, GA5, GA6 and GA7. GA1 is the most active GA for stem elongation in Zea mays and Pisum sativum, while GA4 is the most active GA in Cucurbitaceae and in Arabidopsis thaliana. GA3 (gibberellic acid), on the other hand, has been identified in more than 40 plants and is the major GA in the fungus Gibberella fujikuroi. GA3 is used commercially to promote seed germination, stem elongation and fruit growth [PMID 12475622]. Gibberellins are diterpenes which, in higher plants, are synthesized in the plastids from glyceraldehyde-3-phosphate and pyruvate via the isopentenyl diphosphate (IPP). They all have either 19 or 20 carbon units grouped into either four or five ring systems (see C20 skeleton and C19 skeleton, respectively). Active gibberellins show many physiological effects, each depending on the type of gibberellin present as well as the species of plant. Some of the physiological processes stimulated by gibberellins are: i) stimulation of stem elongation by stimulating cell division and elongation, ii) stimulation of bolting/flowering in response to long days, iii) interruption of seed dormancy in plants requiring stratification or light to induce germination, iv) stimulation of enzyme production (α-amylases) in germinating cereal grains for mobilization of seed reserves, v) induction of maleness in dioecious flowers (sex expression), vi) parthenocarpic (seedless) fruit development, and vii) delay of senescence in leaves and citrus fruits. Given the important roles that GAs play in plant growth and development, several levels of regulation are used to carefully control the level and types of bioactive GAs present in various tissues. Direct chemical modifications to gibberellins including oxidation (see gibberellin inactivation I (2β-hydroxylation), ([PMID 12481092, 10200325], et al.)), epoxidation (see gibberellin inactivation III (epoxidation)) and methylation (this pathway) [PMID 17220201] may be used to reduce the levels of bioactive GAs. About This Pathway Gibberellin methylation is believed to inactivate bioactive GAs and to lead to their further catabolism [PMID 17220201]. The existence of this pathway is supported by the identification of two enzymes from Arabidopsis, GAMT1 and GAMT2, that can catalyze GA methylation in vitro [PMID 17220201]. Although no methylated forms of GA have been detected in Arabidopsis plants to date, over-expression of the enzymes reduced the levels of active GAs while a gamt1 gamt2 double mutant had elevated levels of bioactive GAs arguing that these enzymes do play a role in gibberellin metabolism in vivo. In addition, there is evidence for the existence of methylated GAs as these have been observed in at least one plant species, namely, the fern Lygodium circinatum [PMID 12226326]. Although gibberellins are produced by a number of fungi (for example, see gibberellin biosynthesis IV (Gibberella fujikuroi)) and bacteria, there is no evidence to date of GA methyl ester formation in these species, and it may be unlikely to occur in organisms where GA does not play a role as an endogenous signaling molecule that needs to be selectively inactivated [PMID 19560174]. Several lines of evidence suggest that GA methyl esters are not biologically active. Importantly, direct application of exogenous GA methyl esters are not nearly as effective at inducing GA-mediated biological responses as non-methylated GAs in several plant species including Arabidopsis thaliana [PMID 9701576]. In addition, the putative GA receptor in rice, GID1, does not bind to GA methyl esters significantly [PMID 16193045]. On the other hand, in some assays, methyl or dimethyl-GAs appear to cause biological responses [PMID 12226326]. It is possible that specific GA methyl esters will have different biological activities in different species. The role of GA methylation in various plant processes will also depend on the tissues and organs in which this process occurs. In Arabidopsis, expression of the two GA carboxymethyl transferases is largely limited to siliques during the later stages of development indicating that methylation of GAs might play a limited role in other GA-regulated processes that occur in other organs or in different developmental stages [PMID 17220201]. Additional studies on different plant species will reveal if expression during seed development is a generalized trend or if this expression pattern is limited to Arabidopsis thaliana. Several other plant hormones including jasmonic acid and salicylic acid may be reversibly methylated and later demethylated to be reactivated. There is no evidence to date that GA methyl esters can be cleaved by methylesterases, but, it is interesting to note that the GID1 receptor in rice is part of the superfamily that includes the methyl salicylate and methyl jasmonate methylesterases [PMID 17220201, 16193045].
